Alpha-ribazole biosynthesis in Chitinimonas taiwanensis DSM 18899

Class: Nucleoside biosynthesis. Proteins placed by automatic annotation (unreviewed entries).

Sub-pathway: alpha-ribazole from 5,6-dimethylbenzimidazole
Step 1 of 2: nicotinate-nucleotide--dimethylbenzimidazole phosphoribosyltransferase (EC 2.4.2.21). Genes: cobT (SAMN02745887_02945, A0A1K2HNJ6)
  5,6-dimethylbenzimidazole + nicotinate beta-D-ribonucleotide = alpha-ribazole 5'-phosphate + nicotinate + H(+) [RHEA:11196]
